Oxidative phosphorylation in Methyloceanibacter methanicus

Class: Energy metabolism. Proteins placed by automatic annotation (unreviewed entries).

Member: cytochrome-c oxidase (EC 7.1.1.9). Genes: AUC68_10645 (A0A1E3VXZ6), AUC68_14465 (A0A1E3W4P9)
  4 Fe(II)-[cytochrome c] + O2 + 8 H(+)(in) = 4 Fe(III)-[cytochrome c] + 2 H2O + 4 H(+)(out) [RHEA:11436]
Other members. Genes: AUC68_10660 (A0A1E3VWQ4)
